Glyoxylate and dicarboxylate metabolism - Pyramidobacter piscolens
KEGG pathway ppio00630
Organism: Pyramidobacter piscolens (Prokaryotes > Bacteria > Synergistota > Pyramidobacter)
The steps and any description are KEGG's general ones. This genome's genes are matched to them by orthology.
Class: Metabolism > Carbohydrate metabolism

Propanoyl-CoA metabolism, propanoyl-CoA => succinyl-CoA (module M00741, partly present):
Step 1: Propanoyl-CoA => (S)-Methylmalonyl-CoA. Reaction R01859. No gene is listed for this step.
Step 2: (S)-Methylmalonyl-CoA => (R)-Methylmalonyl-CoA. (R)-Methylmalonyl-CoA <=> (S)-Methylmalonyl-CoA (R02765, EC 5.1.99.1). Catalysed by methylmalonyl-CoA/ethylmalonyl-CoA epimerase: CE91St28_17860.
Step 3: (R)-Methylmalonyl-CoA <=> Succinyl-CoA (R00833, EC 5.4.99.2). Catalysed by methylmalonyl-CoA mutase: CE91St28_02120, CE91St28_02130.

Further reactions:
- Acetyl-CoA => Acetoacetyl-CoA. 2 Acetyl-CoA <=> CoA + Acetoacetyl-CoA (R00238, EC 2.3.1.9). Catalysed by acetyl-CoA C-acetyltransferase: thlA (CE91St28_23540).
- (2S)-Ethylmalonyl-CoA <=> (2R)-Ethylmalonyl-CoA (R09979, EC 5.1.99.1). Catalysed by methylmalonyl-CoA/ethylmalonyl-CoA epimerase: CE91St28_17860.
- 2-Phosphoglycolate => Glycolate. 2-Phosphoglycolate + H2O <=> Glycolate + Orthophosphate (R01334, EC 3.1.3.18). Catalysed by phosphoglycolate phosphatase: CE91St28_17490, CE91St28_22190.
- Glyoxylate + L-Glutamate => 2-Oxoglutarate + Glycine. Glycine + 2-Oxoglutarate <=> Glyoxylate + L-Glutamate (R00372, EC 2.6.1.-). Catalysed by 2-aminoadipate transaminase: CE91St28_07130, CE91St28_19480, CE91St28_19550, CE91St28_23630.
- Glyoxylate => Glycine. L-Alanine + Glyoxylate <=> Pyruvate + Glycine (R00369, EC 2.6.1.-). Catalysed by 2-aminoadipate transaminase: CE91St28_07130, CE91St28_19480, CE91St28_19550, CE91St28_23630.
- Glycine => L-Serine. 5,10-Methylenetetrahydrofolate + Glycine + H2O <=> Tetrahydrofolate + L-Serine (R00945, EC 2.1.2.1). Catalysed by glycine hydroxymethyltransferase: glyA_1 (CE91St28_02870), glyA_2 (CE91St28_04300).
- Glycine => Ammonia. Glycine + Tetrahydrofolate + NAD+ <=> 5,10-Methylenetetrahydrofolate + Ammonia + CO2 + NADH + H+ (R01221, EC 1.4.1.27). Catalysed by glycine cleavage system P protein (glycine dehydrogenase) subunit 1: CE91St28_02300, gcvP (CE91St28_03090), CE91St28_03400, CE91St28_17150; glycine cleavage system P protein (glycine dehydrogenase) subunit 2: CE91St28_02310, gcvPB (CE91St28_03100), CE91St28_03390, CE91St28_17140; dihydrolipoyl dehydrogenase: acoL_1 (CE91St28_03120), acoL_2 (CE91St28_03350), acoL_3 (CE91St28_18830); glycine cleavage system T protein (aminomethyltransferase): gcvT (CE91St28_03070); glycine cleavage system H protein: gcvH (CE91St28_03080).
- L-Glutamate => L-Glutamine. ATP + L-Glutamate + Ammonia <=> ADP + Orthophosphate + L-Glutamine (R00253, EC 6.3.1.2). Catalysed by glutamine synthetase: CE91St28_04320, CE91St28_11010.
- D-Glycerate => 2-Phospho-D-glycerate. D-Glycerate + ATP <=> 2-Phospho-D-glycerate + ADP (R08572, EC 2.7.1.165). Catalysed by glycerate 2-kinase: CE91St28_04020, CE91St28_24450.

Modules complete in this genome:
- Glycine cleavage system (M00621)
